Exchange and demand reactions in Ogataea polymorpha
Subsystem of modelHpoBIGG (hanpo-GEM), a genome-scale metabolic model of Ogataea polymorpha. It holds 242 reactions.

Boundary reactions, extracellular, leaves the system: (1->3)-beta-D-glucan; (R)-carnitine; (R)-lactate; (R)-mevalonate; (R)-pantothenate; (R,R)-2,3-butanediol; (S)-3-methyl-2-oxopentanoate; (S)-lactate; (S)-malate; 1-(sn-glycero-3-phospho)-1D-myo-inositol; 1-acylglycerophosphocholine; 2'-deoxyadenosine; 2'-deoxyguanosine; 2'-deoxyinosine; 2'-deoxyuridine; 2-isopropylmalate; 2-methylbutanal; 2-methylbutanol; 2-methylbutyl acetate; 2-oxoglutarate; 2-phenylethanol; 3-methylbutanal; 4-aminobenzoate; 5-aminolevulinate; 5-formyltetrahydrofolic acid; 7,8-diaminononanoate; 8-amino-7-oxononanoate; 9H-xanthine; acetaldehyde; acetate; adenine; adenosine 3',5'-bismonophosphate; adenosine; allantoate; allantoin; trehalose; alpha-D-glucosamine 6-phosphate; biotin; carbon dioxide; choline; citrate; cytidine; cytosine; D-arabinose; D-fructose; D-galactose; D-galacturonate; D-glucitol; D-mannose; D-ribose; D-xylose; decanoate; deoxycytidine; dTTP; episterol; ergosterol; ethanol; ethanolamine; ethyl acetate; fecosterol; FMN; folate; formate; fumarate; gamma-aminobutyrate; glutathione disulfide; glutathione; glycerol; L-glycine; glycolaldehyde; glyoxylate; guanine; guanosine; hexadecanal; hypoxanthine; indol-3-ylacetaldehyde; inosine; isoamyl acetate; isoamylol; isobutanol; isobutyl acetate; isobutyraldehyde; L-alanine; L-arabinitol; L-arabinose; L-arginine; L-asparagine; L-aspartate; L-cysteine; L-glucitol; L-glutamate; L-glutamine; L-histidine; L-homoserine; L-isoleucine; L-leucine; L-lysine; L-methionine; L-phenylalanine; L-proline; L-serine; L-sorbose; L-threonine; L-tryptophan; L-tyrosine; L-valine; lanosterol; laurate; maltose; myo-inositol; N,N'-diformyldityrosine; nicotinate; NMN; octanoate; ornithine; oxaloacetate; palmitate; palmitoleate; pectin; phenethyl acetate; phenylacetaldehyde; potassium; putrescine; pyridoxine; pyruvate; riboflavin; S-adenosyl-L-methionine; S-methyl-L-methionine; sn-glycero-3-phosphocholine; sodium; spermidine; spermine; stearate; succinate; sucrose; sulphite; taurine; TDP; thiamine; TMP; thymidine; tryptophol; uracil; urea; uridine; xanthosine; xylitol; zymosterol; 14-demethyllanosterol; ergosta-5,7,22,24(28)-tetraen-3beta-ol.

Boundary reactions, extracellular, leaves the system: butyrate; hexanoate; oleate; myristate; raffinose; melibiose; cysteamine; methanol; Ala-Gly; 3-oxalomalate(3-); 6-O-alpha-D-glucopyranosyl-D-fructofuranose; 5-dehydro-D-gluconate; D-tagatose; turanose; D-glucose 6-phosphate; alpha-maltotriose; D-glucose 1-phosphate; methyl alpha-D-glucopyranoside; D-Glucosamine; glycerone; Ala-Gln; Ala-Leu; Gly-Gln; Ala-His; Gly-Asn; Ala-Glu; Gly-Met; Ala-Asp; Gly-Glu; Ala-Thr; Met-Ala; L-citrulline; 2-aminobutanoate; choline phosphate; glycerol 1-phosphate; 2-phospho-D-glyceric acid; GMP; 3-phospho-serine; O-phosphonatooxy-D-serine(2-); diphosphate; triphosphate; phosphoenolpyruvate; N(omega)-phospho-L-arginine; carbamoyl phosphate; O-phosphoethanolamine; cysteamine S-phosphate; guanosine 2'-monophosphate; glycerol 2-phosphate(2-); 3'-GMP; 2-phosphoglycolate; 6-phospho-D-gluconate; D-mannose 6-phosphate; 2',3'-cyclic GMP; O(4)-phospho-L-tyrosine; O-phospho-L-threonine; 3-phosphonato-D-glycerate(3-); adenosine 2'-phosphate; 3'-AMP; 2',3'-cyclic AMP; D-mannose 1-phosphate; AMP; N(alpha)-acetyl-L-methionine; L-Methionine S-oxide; 3-sulfino-L-alanine; N-acetyl-L-cysteine; L-cysteate; 2-hydroxyethane-1-sulfonate; acetoacetate; N-acetyl-L-glutamate; UMP; CMP; thymidine 5'-monophosphate; thymidine 3'-monophosphate; cytidine 2'-phosphate; uridine 2'-phosphate; 3'-UMP; 2',3'-cyclic CMP; 2',3'-cyclic UMP.

Boundary reactions, extracellular, both ways: ammonium; D-glucose; H+; iron(2+); oxygen; phosphate; sulphate; H2O; potassium; sodium.

Boundary reactions, extracellular, closed by default: bicarbonate.

Boundary reactions, cytoplasm, leaves the system: biomass.

Boundary reactions, cytoplasm, closed by default: lipid backbone; lipid chain.